Organism: Eragrostis curvula
Source: MapMan bin assignment (PLAZA 5.0)

Bicarbonate signal transducer (1):
EJB05_03681

Signal transducer kinase (1):
EJB05_41645

Signal transducer kinase (1):
EJB05_00708

Signal transducer kinase (3):
EJB05_36392, EJB05_36416, EJB05_53396

MapMan bin: External stimuli response > carbon dioxide > sensing and signalling
Identifier: 26.2.1
Parent bin: External stimuli response > carbon dioxide
Child terms with annotated genes: External stimuli response > carbon dioxide > sensing and signalling > bicarbonate signal transducer (RHC1) (1); External stimuli response > carbon dioxide > sensing and signalling > signal transducer kinase (HT1) (1); External stimuli response > carbon dioxide > sensing and signalling > signal transducer kinase (OST1) (1); External stimuli response > carbon dioxide > sensing and signalling > signal transducer kinase (CBC) (3)
